2-deoxy-D-ribose 1-phosphate degradation in Vulcanisaeta distributa DSM 14429

Class: Carbohydrate degradation. Proteins placed by automatic annotation (unreviewed entries).

Sub-pathway: D-glyceraldehyde 3-phosphate and acetaldehyde from 2-deoxy-alpha-D-ribose 1-phosphate
Step 2 of 2: deoxyribose-phosphate aldolase (EC 4.1.2.4). Genes: deoC (Vdis_2510, E1QS43)
  2-deoxy-D-ribose 5-phosphate = D-glyceraldehyde 3-phosphate + acetaldehyde [RHEA:12821]
